Methyl-coenzyme M reduction in Methanococcus voltae A3

Class: One-carbon metabolism. Proteins placed by automatic annotation (unreviewed entries).

Sub-pathway: methane from methyl-coenzyme M
Step 1 of 1: coenzyme-B sulfoethylthiotransferase (EC 2.8.4.1). Genes: Mvol_1124 (D7DUH1), Mvol_1127 (D7DUH4), Mvol_1128 (D7DUH5)
  coenzyme B + methyl-coenzyme M = coenzyme M-coenzyme B heterodisulfide + methane [RHEA:12532]
